(R)-mevalonate degradation in Bizionia paragorgiae

Class: Metabolic intermediate metabolism. Proteins placed by automatic annotation (unreviewed entries).

Sub-pathway: (S)-3-hydroxy-3-methylglutaryl-CoA from (R)-mevalonate
Step 1 of 1: hydroxymethylglutaryl-CoA reductase (EC 1.1.1.88). Genes: SAMN04487990_11154 (A0A1H4AM93)
  (R)-mevalonate + 2 NAD(+) + CoA = (3S)-3-hydroxy-3-methylglutaryl-CoA + 2 NADH + 2 H(+) [RHEA:14833]
